A KEGG organism pathway
Organism: Spirosoma sp. KCTC 42546 (Prokaryotes > Bacteria > Bacteroidota > Spirosoma)
Genes are placed on KEGG's reference pathway by orthology. The organism may not use every step.
Only part of this genome's gene assignments is listed here.

Reactions
* epsilon-Caprolactone => 6-Hydroxyhexanoic acid. epsilon-Caprolactone + H2O <=> 6-Hydroxyhexanoic acid (R03751, EC 3.1.1.17). Catalysed by gluconolactonase: EXU85_00350, EXU85_07790, EXU85_26400, EXU85_30380.
* 5-Carboxy-2-pentenoyl-CoA => (3S)-3-Hydroxyadipyl-CoA. 5-Carboxy-2-pentenoyl-CoA + H2O <=> (3S)-3-Hydroxyadipyl-CoA (R06942, EC 4.2.1.17). Catalysed by 3-hydroxyacyl-CoA dehydrogenase / enoyl-CoA hydratase / 3-hydroxybutyryl-CoA epimerase: EXU85_32200.
* (3S)-3-Hydroxyadipyl-CoA => 3-Oxoadipyl-CoA. (3S)-3-Hydroxyadipyl-CoA + NAD+ <=> 3-Oxoadipyl-CoA + NADH + H+ (R06941, EC 1.1.1.35). Catalysed by 3-hydroxyacyl-CoA dehydrogenase / enoyl-CoA hydratase / 3-hydroxybutyryl-CoA epimerase: EXU85_32200.

This pathway is Caprolactam degradation - Spirosoma sp. KCTC 42546.
KEGG pathway spik00930
Class: Metabolism > Xenobiotics biodegradation and metabolism
